Entner-Doudoroff pathway in Neisseria zalophi

Class: Carbohydrate metabolism. Proteins placed by automatic annotation (unreviewed entries).

Member: phosphogluconate dehydratase (EC 4.2.1.12). Genes: edd (D0T92_08325, A0A5J6PVE4)
  6-phospho-D-gluconate = 2-dehydro-3-deoxy-6-phospho-D-gluconate + H2O [RHEA:17277]
